Organism: Lonicera japonica
Source: MapMan bin assignment (PLAZA 5.0)

Genes assigned to this bin (2):
- Lj3P1019T19
- Lj4A195T60

MapMan bin: Phytohormone action > jasmonic acid > biosynthesis > allene oxidase cyclase (AOC)
Identifier: 11.7.1.4
Parent bin: Phytohormone action > jasmonic acid > biosynthesis
